Organism: Solanum lycopersicum
Source: MapMan bin assignment (MapMan store resource 539)

Genes assigned to this bin (2):
- Solyc07g007450
- LOC101252070 (iron-sulfur cluster assembly protein 1)

MapMan bin: Coenzyme metabolism > iron-sulfur cluster assembly machinery > mitochondrial ISC system > assembly phase > scaffold protein (ISU)
Identifier: 7.11.2.1.2
Parent bin: Coenzyme metabolism > iron-sulfur cluster assembly machinery > mitochondrial ISC system > assembly phase
